# Glyma.13G352000 targets (part 4 of 4)

Organism: Glycine max
Source: PlantRegMap
Method: promoter scan with the factor's binding motif, no further support

Genes with the motif in their promoter, continued:
Glyma.15G223100, Glyma.15G223600, Glyma.15G223800, Glyma.15G225200, Glyma.15G226900, Glyma.15G227200, Glyma.15G227400, Glyma.15G227800, Glyma.15G227900, Glyma.15G228800, Glyma.15G229500, Glyma.15G230300, Glyma.15G233600, Glyma.15G236100, Glyma.15G236300, Glyma.15G237700, Glyma.15G237900, Glyma.15G238100, Glyma.15G238800, Glyma.15G239900, Glyma.15G241600, Glyma.15G241700, Glyma.15G242400, Glyma.15G246000, Glyma.15G247500,
Glyma.15G248500, Glyma.15G248700, Glyma.15G249400, Glyma.15G249900, Glyma.15G250800, Glyma.15G251100, Glyma.15G253300, Glyma.15G254400, Glyma.15G254700, Glyma.15G254900, Glyma.15G255000, Glyma.15G255200, Glyma.15G256600, Glyma.15G256800, Glyma.15G260400, Glyma.15G262600, Glyma.15G263300, Glyma.15G263400, Glyma.15G263900, Glyma.15G264000, Glyma.15G265400, Glyma.15G265800, Glyma.15G266600, Glyma.15G266900, Glyma.15G267100,
Glyma.15G267500, Glyma.15G269000, Glyma.15G270200, Glyma.15G270500, Glyma.15G270900, Glyma.15G272100, Glyma.15G272300, Glyma.15G273800, Glyma.15G275300, Glyma.15G275400, Glyma.15G276800, Glyma.16G000700, Glyma.16G000900, Glyma.16G002900, Glyma.16G003200, Glyma.16G003500, Glyma.16G004400, Glyma.16G004500, Glyma.16G005400, Glyma.16G005500, Glyma.16G005600, Glyma.16G006200, Glyma.16G006700, Glyma.16G007500, Glyma.16G008600,
Glyma.16G008800, Glyma.16G011000, Glyma.16G012300, Glyma.16G012600, Glyma.16G013000, Glyma.16G016900, Glyma.16G017000, Glyma.16G018200, Glyma.16G019100, Glyma.16G020000, Glyma.16G021100, Glyma.16G022400, Glyma.16G022600, Glyma.16G022700, Glyma.16G024300, Glyma.16G025300, Glyma.16G026300, Glyma.16G026400, Glyma.16G026700, Glyma.16G026800, Glyma.16G027400, Glyma.16G028100, Glyma.16G031000, Glyma.16G031100, Glyma.16G031600,
Glyma.16G031700, Glyma.16G032000, Glyma.16G032100, Glyma.16G032300, Glyma.16G032400, Glyma.16G035100, Glyma.16G035400, Glyma.16G036400, Glyma.16G036700, Glyma.16G036800, Glyma.16G037200, Glyma.16G037500, Glyma.16G037700, Glyma.16G040900, Glyma.16G041500, Glyma.16G041700, Glyma.16G041900, Glyma.16G042500, Glyma.16G042600, Glyma.16G042900, Glyma.16G043300, Glyma.16G043600, Glyma.16G044900, Glyma.16G045100, Glyma.16G045800,
Glyma.16G046300, Glyma.16G047200, Glyma.16G047500, Glyma.16G047600, Glyma.16G048200, Glyma.16G048400, Glyma.16G049400, Glyma.16G050100, Glyma.16G050200, Glyma.16G050300, Glyma.16G050500, Glyma.16G051100, Glyma.16G051200, Glyma.16G052000, Glyma.16G052200, Glyma.16G052300, Glyma.16G052700, Glyma.16G052900, Glyma.16G053300, Glyma.16G053400, Glyma.16G053700, Glyma.16G054700, Glyma.16G054900, Glyma.16G055800, Glyma.16G056000,
Glyma.16G056200, Glyma.16G056700, Glyma.16G057300, Glyma.16G057700, Glyma.16G058200, Glyma.16G058800, Glyma.16G059300, Glyma.16G060100, Glyma.16G060600, Glyma.16G061600, Glyma.16G062600, Glyma.16G062700, Glyma.16G063000, Glyma.16G063300, Glyma.16G064600, Glyma.16G066000, Glyma.16G067500, Glyma.16G068300, Glyma.16G069000, Glyma.16G069600, Glyma.16G069800, Glyma.16G071600, Glyma.16G072200, Glyma.16G072300, Glyma.16G072400,
Glyma.16G073600, Glyma.16G073800, Glyma.16G073900, Glyma.16G074400, Glyma.16G074600, Glyma.16G074700, Glyma.16G078400, Glyma.16G078700, Glyma.16G079700, Glyma.16G079900, Glyma.16G082100, Glyma.16G083500, Glyma.16G084600, Glyma.16G084900, Glyma.16G086400, Glyma.16G087200, Glyma.16G087600, Glyma.16G088100, Glyma.16G088900, Glyma.16G089000, Glyma.16G089600, Glyma.16G090900, Glyma.16G092000, Glyma.16G092500, Glyma.16G092900,
Glyma.16G093000, Glyma.16G094200, Glyma.16G094800, Glyma.16G097100, Glyma.16G099000, Glyma.16G099100, Glyma.16G100300, Glyma.16G100800, Glyma.16G102500, Glyma.16G103400, Glyma.16G103900, Glyma.16G105300, Glyma.16G105600, Glyma.16G106200, Glyma.16G106700, Glyma.16G109200, Glyma.16G109500, Glyma.16G110600, Glyma.16G110700, Glyma.16G111000, Glyma.16G111100, Glyma.16G111200, Glyma.16G112800, Glyma.16G113700, Glyma.16G116600,
Glyma.16G117400, Glyma.16G117700, Glyma.16G118500, Glyma.16G118700, Glyma.16G119100, Glyma.16G119900, Glyma.16G120700, Glyma.16G121700, Glyma.16G122200, Glyma.16G122800, Glyma.16G123000, Glyma.16G124500, Glyma.16G124600, Glyma.16G125000, Glyma.16G127700, Glyma.16G128100, Glyma.16G128400, Glyma.16G131200, Glyma.16G131600, Glyma.16G133300, Glyma.16G133600, Glyma.16G134400, Glyma.16G134600, Glyma.16G135100, Glyma.16G135200,
Glyma.16G135600, Glyma.16G136100, Glyma.16G136400, Glyma.16G136600, Glyma.16G136800, Glyma.16G136900, Glyma.16G137000, Glyma.16G138100, Glyma.16G138300, Glyma.16G139000, Glyma.16G140000, Glyma.16G141100, Glyma.16G142700, Glyma.16G143000, Glyma.16G143500, Glyma.16G143700, Glyma.16G146300, Glyma.16G146600, Glyma.16G147200, Glyma.16G147900, Glyma.16G148600, Glyma.16G149500, Glyma.16G150500, Glyma.16G150600, Glyma.16G151300,
Glyma.16G151600, Glyma.16G151900, Glyma.16G152100, Glyma.16G153300, Glyma.16G153900, Glyma.16G155300, Glyma.16G155800, Glyma.16G157300, Glyma.16G160200, Glyma.16G160800, Glyma.16G161800, Glyma.16G162200, Glyma.16G162700, Glyma.16G162900, Glyma.16G166000, Glyma.16G167100, Glyma.16G167500, Glyma.16G167600, Glyma.16G167700, Glyma.16G168700, Glyma.16G170300, Glyma.16G170400, Glyma.16G173500, Glyma.16G175200, Glyma.16G175300,
Glyma.16G175400, Glyma.16G176400, Glyma.16G179200, Glyma.16G179500, Glyma.16G181100, Glyma.16G181800, Glyma.16G181900, Glyma.16G182300, Glyma.16G184800, Glyma.16G185500, Glyma.16G185800, Glyma.16G187200, Glyma.16G187800, Glyma.16G189200, Glyma.16G190000, Glyma.16G190400, Glyma.16G190600, Glyma.16G190700, Glyma.16G190800, Glyma.16G191000, Glyma.16G191700, Glyma.16G193000, Glyma.16G194000, Glyma.16G194500, Glyma.16G194700,
Glyma.16G195300, Glyma.16G195700, Glyma.16G195900, Glyma.16G196700, Glyma.16G196900, Glyma.16G197600, Glyma.16G197700, Glyma.16G198200, Glyma.16G198800, Glyma.16G199500, Glyma.16G200500, Glyma.16G200700, Glyma.16G201100, Glyma.16G201800, Glyma.16G202300, Glyma.16G202700, Glyma.16G204900, Glyma.16G205500, Glyma.16G207400, Glyma.16G208700, Glyma.16G209600, Glyma.16G211100, Glyma.16G211500, Glyma.16G211900, Glyma.16G212000,
Glyma.16G212400, Glyma.16G212800, Glyma.16G213000, Glyma.16G213300, Glyma.16G213400, Glyma.16G213600, Glyma.16G214900, Glyma.16G216400, Glyma.16G216600, Glyma.16G217700, Glyma.16G220100, Glyma.16G222200, Glyma.17G000300, Glyma.17G001700, Glyma.17G002100, Glyma.17G002300, Glyma.17G002400, Glyma.17G002800, Glyma.17G003500, Glyma.17G003600, Glyma.17G004000, Glyma.17G004700, Glyma.17G005000, Glyma.17G007000, Glyma.17G007500,
Glyma.17G008300, Glyma.17G011800, Glyma.17G012000, Glyma.17G012900, Glyma.17G014800, Glyma.17G015200, Glyma.17G015500, Glyma.17G016000, Glyma.17G017700, Glyma.17G018000, Glyma.17G018200, Glyma.17G019000, Glyma.17G019500, Glyma.17G020900, Glyma.17G021300, Glyma.17G021400, Glyma.17G022300, Glyma.17G022600, Glyma.17G022900, Glyma.17G023000, Glyma.17G024500, Glyma.17G025500, Glyma.17G025600, Glyma.17G026500, Glyma.17G027000,
Glyma.17G027100, Glyma.17G028100, Glyma.17G028600, Glyma.17G028800, Glyma.17G029000, Glyma.17G029100, Glyma.17G031600, Glyma.17G031700, Glyma.17G032000, Glyma.17G032400, Glyma.17G033600, Glyma.17G033700, Glyma.17G033900, Glyma.17G037200, Glyma.17G037900, Glyma.17G038000, Glyma.17G039200, Glyma.17G039800, Glyma.17G040500, Glyma.17G040800, Glyma.17G040900, Glyma.17G041500, Glyma.17G041700, Glyma.17G041900, Glyma.17G042800,
Glyma.17G042900, Glyma.17G043900, Glyma.17G044100, Glyma.17G045900, Glyma.17G046700, Glyma.17G049600, Glyma.17G050000, Glyma.17G050900, Glyma.17G051500, Glyma.17G053300, Glyma.17G053500, Glyma.17G053600, Glyma.17G053700, Glyma.17G054000, Glyma.17G054400, Glyma.17G055100, Glyma.17G055400, Glyma.17G055600, Glyma.17G056100, Glyma.17G056500, Glyma.17G057000, Glyma.17G057100, Glyma.17G057200, Glyma.17G057500, Glyma.17G057600,
Glyma.17G059500, Glyma.17G060300, Glyma.17G062000, Glyma.17G062200, Glyma.17G063000, Glyma.17G063100, Glyma.17G063500, Glyma.17G064000, Glyma.17G064400, Glyma.17G064500, Glyma.17G066400, Glyma.17G066600, Glyma.17G068500, Glyma.17G069100, Glyma.17G069800, Glyma.17G070300, Glyma.17G070400, Glyma.17G070600, Glyma.17G071200, Glyma.17G071300, Glyma.17G072700, Glyma.17G072800, Glyma.17G073500, Glyma.17G074700, Glyma.17G074900,
Glyma.17G075400, Glyma.17G075800, Glyma.17G076000, Glyma.17G078300, Glyma.17G078700, Glyma.17G078800, Glyma.17G079000, Glyma.17G079600, Glyma.17G080700, Glyma.17G081200, Glyma.17G084200, Glyma.17G084400, Glyma.17G084500, Glyma.17G084600, Glyma.17G084900, Glyma.17G085200, Glyma.17G085300, Glyma.17G087100, Glyma.17G087400, Glyma.17G089200, Glyma.17G089500, Glyma.17G090100, Glyma.17G090600, Glyma.17G092200, Glyma.17G093200,
Glyma.17G094000, Glyma.17G095500, Glyma.17G095700, Glyma.17G098900, Glyma.17G099700, Glyma.17G100000, Glyma.17G101300, Glyma.17G102600, Glyma.17G103600, Glyma.17G103700, Glyma.17G104800, Glyma.17G105100, Glyma.17G105600, Glyma.17G106000, Glyma.17G106600, Glyma.17G108500, Glyma.17G109300, Glyma.17G109600, Glyma.17G109900, Glyma.17G111200, Glyma.17G111300, Glyma.17G112800, Glyma.17G113300, Glyma.17G113400, Glyma.17G114400,
Glyma.17G114700, Glyma.17G116700, Glyma.17G116800, Glyma.17G117500, Glyma.17G117800, Glyma.17G118100, Glyma.17G119400, Glyma.17G119600, Glyma.17G119800, Glyma.17G120500, Glyma.17G121200, Glyma.17G121300, Glyma.17G122000, Glyma.17G122700, Glyma.17G123100, Glyma.17G126100, Glyma.17G126200, Glyma.17G126500, Glyma.17G128200, Glyma.17G128600, Glyma.17G129300, Glyma.17G129800, Glyma.17G134700, Glyma.17G135400, Glyma.17G135800,
Glyma.17G136100, Glyma.17G137500, Glyma.17G137700, Glyma.17G139100, Glyma.17G141200, Glyma.17G142100, Glyma.17G142200, Glyma.17G143300, Glyma.17G143400, Glyma.17G143900, Glyma.17G144600, Glyma.17G145000, Glyma.17G145300, Glyma.17G146500, Glyma.17G147000, Glyma.17G147400, Glyma.17G147700, Glyma.17G147900, Glyma.17G148500, Glyma.17G148800, Glyma.17G149100, Glyma.17G150100, Glyma.17G151100, Glyma.17G151300, Glyma.17G152900,
Glyma.17G153100, Glyma.17G153600, Glyma.17G153800, Glyma.17G154300, Glyma.17G154400, Glyma.17G154500, Glyma.17G154600, Glyma.17G157200, Glyma.17G158300, Glyma.17G159200, Glyma.17G160200, Glyma.17G160600, Glyma.17G161100, Glyma.17G161800, Glyma.17G162400, Glyma.17G162600, Glyma.17G162900, Glyma.17G163400, Glyma.17G163800, Glyma.17G164100, Glyma.17G165000, Glyma.17G166400, Glyma.17G167200, Glyma.17G167600, Glyma.17G169300,
Glyma.17G170000, Glyma.17G172200, Glyma.17G172700, Glyma.17G173500, Glyma.17G173600, Glyma.17G174300, Glyma.17G174600, Glyma.17G174700, Glyma.17G175900, Glyma.17G176300, Glyma.17G176700, Glyma.17G177600, Glyma.17G179300, Glyma.17G179500, Glyma.17G180400, Glyma.17G180800, Glyma.17G181900, Glyma.17G183300, Glyma.17G184000, Glyma.17G184500, Glyma.17G187200, Glyma.17G187600, Glyma.17G188200, Glyma.17G190400, Glyma.17G190700,
Glyma.17G191300, Glyma.17G194400, Glyma.17G195000, Glyma.17G195100, Glyma.17G196000, Glyma.17G197300, Glyma.17G197600, Glyma.17G197700, Glyma.17G197800, Glyma.17G199200, Glyma.17G201400, Glyma.17G202300, Glyma.17G202600, Glyma.17G202800, Glyma.17G203800, Glyma.17G204800, Glyma.17G205600, Glyma.17G205700, Glyma.17G206300, Glyma.17G207600, Glyma.17G207700, Glyma.17G208200, Glyma.17G208300, Glyma.17G209100, Glyma.17G209300,
Glyma.17G209700, Glyma.17G212300, Glyma.17G212600, Glyma.17G213800, Glyma.17G215900, Glyma.17G216200, Glyma.17G218000, Glyma.17G218100, Glyma.17G218300, Glyma.17G218700, Glyma.17G223000, Glyma.17G223600, Glyma.17G224700, Glyma.17G225200, Glyma.17G225300, Glyma.17G226500, Glyma.17G226800, Glyma.17G227100, Glyma.17G227700, Glyma.17G227800, Glyma.17G228100, Glyma.17G228800, Glyma.17G229100, Glyma.17G229900, Glyma.17G230100,
Glyma.17G231500, Glyma.17G231600, Glyma.17G232100, Glyma.17G232500, Glyma.17G232900, Glyma.17G233200, Glyma.17G234000, Glyma.17G236300, Glyma.17G236800, Glyma.17G238500, Glyma.17G239400, Glyma.17G239600, Glyma.17G241300, Glyma.17G242800, Glyma.17G243600, Glyma.17G245600, Glyma.17G246100, Glyma.17G246500, Glyma.17G247400, Glyma.17G247500, Glyma.17G249100, Glyma.17G249700, Glyma.17G250000, Glyma.17G250100, Glyma.17G251000,
Glyma.17G251900, Glyma.17G253000, Glyma.17G253200, Glyma.17G255000, Glyma.17G255100, Glyma.17G256200, Glyma.17G257000, Glyma.17G257900, Glyma.17G258300, Glyma.17G259100, Glyma.17G260200, Glyma.17G260500, Glyma.17G260900, Glyma.17G261000, Glyma.17G261400, Glyma.17G261500, Glyma.17G261900, Glyma.17G262300, Glyma.17G262500, Glyma.17G262600, Glyma.18G001300, Glyma.18G001600, Glyma.18G001900, Glyma.18G002000, Glyma.18G002700,
Glyma.18G005600, Glyma.18G008300, Glyma.18G008400, Glyma.18G009500, Glyma.18G010400, Glyma.18G011000, Glyma.18G012100, Glyma.18G012800, Glyma.18G013500, Glyma.18G014000, Glyma.18G014200, Glyma.18G014300, Glyma.18G014400, Glyma.18G014800, Glyma.18G015500, Glyma.18G016400, Glyma.18G016900, Glyma.18G017100, Glyma.18G017200, Glyma.18G017800, Glyma.18G017900, Glyma.18G021000, Glyma.18G021100, Glyma.18G021500, Glyma.18G021800,
Glyma.18G023100, Glyma.18G023500, Glyma.18G024300, Glyma.18G024600, Glyma.18G025000, Glyma.18G025700, Glyma.18G026000, Glyma.18G026800, Glyma.18G028300, Glyma.18G029100, Glyma.18G029800, Glyma.18G029900, Glyma.18G030000, Glyma.18G030600, Glyma.18G032000, Glyma.18G033500, Glyma.18G033600, Glyma.18G035500, Glyma.18G035600, Glyma.18G036100, Glyma.18G036300, Glyma.18G038900, Glyma.18G039000, Glyma.18G039900, Glyma.18G040100,
Glyma.18G040400, Glyma.18G040900, Glyma.18G041200, Glyma.18G041300, Glyma.18G041400, Glyma.18G041500, Glyma.18G041800, Glyma.18G044200, Glyma.18G044700, Glyma.18G045800, Glyma.18G048500, Glyma.18G049200, Glyma.18G051100, Glyma.18G054200, Glyma.18G054300, Glyma.18G054600, Glyma.18G058600, Glyma.18G059600, Glyma.18G060800, Glyma.18G060900, Glyma.18G061800, Glyma.18G063100, Glyma.18G064300, Glyma.18G069600, Glyma.18G070200,
Glyma.18G070400, Glyma.18G070900, Glyma.18G071000, Glyma.18G071800, Glyma.18G072900, Glyma.18G074700, Glyma.18G075100, Glyma.18G075200, Glyma.18G078100, Glyma.18G078700, Glyma.18G078900, Glyma.18G080900, Glyma.18G081600, Glyma.18G081700, Glyma.18G083300, Glyma.18G083900, Glyma.18G084500, Glyma.18G086800, Glyma.18G087200, Glyma.18G087600, Glyma.18G089400, Glyma.18G090700, Glyma.18G090800, Glyma.18G092000, Glyma.18G092300,
Glyma.18G092500, Glyma.18G093300, Glyma.18G094700, Glyma.18G096000, Glyma.18G096200, Glyma.18G096900, Glyma.18G099100, Glyma.18G099200, Glyma.18G099900, Glyma.18G100500, Glyma.18G100800, Glyma.18G101000, Glyma.18G101100, Glyma.18G102100, Glyma.18G102400, Glyma.18G104000, Glyma.18G104500, Glyma.18G104800, Glyma.18G106300, Glyma.18G107100, Glyma.18G107300, Glyma.18G107600, Glyma.18G107900, Glyma.18G108800, Glyma.18G111600,
Glyma.18G111900, Glyma.18G112000, Glyma.18G112800, Glyma.18G113400, Glyma.18G113800, Glyma.18G116000, Glyma.18G116400, Glyma.18G116500, Glyma.18G118000, Glyma.18G119000, Glyma.18G119600, Glyma.18G120000, Glyma.18G120300, Glyma.18G121600, Glyma.18G121800, Glyma.18G122900, Glyma.18G123000, Glyma.18G123100, Glyma.18G123800, Glyma.18G126000, Glyma.18G126100, Glyma.18G126500, Glyma.18G126800, Glyma.18G127200, Glyma.18G130200,
Glyma.18G130500, Glyma.18G130900, Glyma.18G131000, Glyma.18G131600, Glyma.18G132500, Glyma.18G132900, Glyma.18G133500, Glyma.18G133800, Glyma.18G134200, Glyma.18G136200, Glyma.18G137600, Glyma.18G137900, Glyma.18G138200, Glyma.18G139000, Glyma.18G140200, Glyma.18G140300, Glyma.18G141400, Glyma.18G141800, Glyma.18G142000, Glyma.18G142200, Glyma.18G142900, Glyma.18G145300, Glyma.18G145900, Glyma.18G146500, Glyma.18G147000,
Glyma.18G147500, Glyma.18G147600, Glyma.18G148000, Glyma.18G149600, Glyma.18G152300, Glyma.18G152400, Glyma.18G152500, Glyma.18G153200, Glyma.18G156700, Glyma.18G159400, Glyma.18G159600, Glyma.18G163200, Glyma.18G164200, Glyma.18G164500, Glyma.18G164800, Glyma.18G167300, Glyma.18G170700, Glyma.18G171000, Glyma.18G171300, Glyma.18G171400, Glyma.18G173200, Glyma.18G173300, Glyma.18G174400, Glyma.18G174600, Glyma.18G176000,
Glyma.18G176200, Glyma.18G176300, Glyma.18G178700, Glyma.18G178900, Glyma.18G179200, Glyma.18G180400, Glyma.18G180500, Glyma.18G181000, Glyma.18G181200, Glyma.18G181700, Glyma.18G182800, Glyma.18G185400, Glyma.18G185700, Glyma.18G186200, Glyma.18G186800, Glyma.18G189300, Glyma.18G189600, Glyma.18G189700, Glyma.18G191100, Glyma.18G194400, Glyma.18G194600, Glyma.18G197200, Glyma.18G199600, Glyma.18G201300, Glyma.18G202800,
Glyma.18G204200, Glyma.18G207400, Glyma.18G208400, Glyma.18G208600, Glyma.18G208700, Glyma.18G208800, Glyma.18G209200, Glyma.18G210100, Glyma.18G211500, Glyma.18G211900, Glyma.18G212500, Glyma.18G213500, Glyma.18G213600, Glyma.18G215000, Glyma.18G215300, Glyma.18G216100, Glyma.18G216200, Glyma.18G216400, Glyma.18G216800, Glyma.18G217500, Glyma.18G217600, Glyma.18G218400, Glyma.18G222500, Glyma.18G223100, Glyma.18G224200,
Glyma.18G224500, Glyma.18G224700, Glyma.18G224800, Glyma.18G225300, Glyma.18G227500, Glyma.18G228200, Glyma.18G228500, Glyma.18G229300, Glyma.18G231300, Glyma.18G232500, Glyma.18G232600, Glyma.18G233600, Glyma.18G233700, Glyma.18G234100, Glyma.18G234200, Glyma.18G234900, Glyma.18G235400, Glyma.18G235500, Glyma.18G236900, Glyma.18G237800, Glyma.18G238000, Glyma.18G238400, Glyma.18G238500, Glyma.18G238900, Glyma.18G239200,
Glyma.18G240100, Glyma.18G241100, Glyma.18G241200, Glyma.18G241300, Glyma.18G242500, Glyma.18G243000, Glyma.18G243200, Glyma.18G243300, Glyma.18G244200, Glyma.18G245700, Glyma.18G247400, Glyma.18G248100, Glyma.18G249500, Glyma.18G251800, Glyma.18G255000, Glyma.18G255100, Glyma.18G256200, Glyma.18G257100, Glyma.18G260500, Glyma.18G263900, Glyma.18G264300, Glyma.18G264600, Glyma.18G264700, Glyma.18G265100, Glyma.18G266800,
Glyma.18G267000, Glyma.18G267200, Glyma.18G267300, Glyma.18G267600, Glyma.18G268200, Glyma.18G268500, Glyma.18G268800, Glyma.18G268900, Glyma.18G272700, Glyma.18G273000, Glyma.18G273100, Glyma.18G273600, Glyma.18G275000, Glyma.18G276600, Glyma.18G277000, Glyma.18G277100, Glyma.18G278200, Glyma.18G281700, Glyma.18G282600, Glyma.18G283600, Glyma.18G283700, Glyma.18G283900, Glyma.18G285400, Glyma.18G288000, Glyma.18G288100,
Glyma.18G288200, Glyma.18G288500, Glyma.18G289700, Glyma.18G289800, Glyma.18G290800, Glyma.18G291900, Glyma.18G292400, Glyma.18G293600, Glyma.18G295600, Glyma.18G295900, Glyma.18G296200, Glyma.18G296300, Glyma.18G296700, Glyma.18G297000, Glyma.18G297100, Glyma.18G297300, Glyma.18G297900, Glyma.18G298300, Glyma.18G299500, Glyma.18G301500, Glyma.18G302000, Glyma.19G000400, Glyma.19G001000, Glyma.19G001300, Glyma.19G001700,
Glyma.19G002100, Glyma.19G002600, Glyma.19G002800, Glyma.19G002900, Glyma.19G003100, Glyma.19G003600, Glyma.19G003900, Glyma.19G006100, Glyma.19G006200, Glyma.19G006700, Glyma.19G007500, Glyma.19G008900, Glyma.19G009000, Glyma.19G009200, Glyma.19G009400, Glyma.19G009700, Glyma.19G011300, Glyma.19G011700, Glyma.19G011800, Glyma.19G013200, Glyma.19G015000, Glyma.19G015400, Glyma.19G017100, Glyma.19G017300, Glyma.19G018100,
Glyma.19G018400, Glyma.19G019200, Glyma.19G019400, Glyma.19G019900, Glyma.19G022300, Glyma.19G024000, Glyma.19G024900, Glyma.19G025200, Glyma.19G025500, Glyma.19G028000, Glyma.19G028500, Glyma.19G029600, Glyma.19G029700, Glyma.19G029800, Glyma.19G030600, Glyma.19G030700, Glyma.19G031100, Glyma.19G032000, Glyma.19G037000, Glyma.19G037600, Glyma.19G038300, Glyma.19G039500, Glyma.19G039600, Glyma.19G040900, Glyma.19G041100,
Glyma.19G041700, Glyma.19G041900, Glyma.19G042500, Glyma.19G043600, Glyma.19G043700, Glyma.19G044900, Glyma.19G046100, Glyma.19G046500, Glyma.19G047400, Glyma.19G049100, Glyma.19G050400, Glyma.19G051400, Glyma.19G052800, Glyma.19G052900, Glyma.19G053000, Glyma.19G054600, Glyma.19G054800, Glyma.19G055200, Glyma.19G055600, Glyma.19G055900, Glyma.19G057900, Glyma.19G058100, Glyma.19G058400, Glyma.19G059900, Glyma.19G061200,
Glyma.19G061700, Glyma.19G061800, Glyma.19G062700, Glyma.19G065200, Glyma.19G066200, Glyma.19G066600, Glyma.19G067500, Glyma.19G067600, Glyma.19G067800, Glyma.19G068300, Glyma.19G070000, Glyma.19G070900, Glyma.19G071000, Glyma.19G072800, Glyma.19G074800, Glyma.19G075300, Glyma.19G076700, Glyma.19G077600, Glyma.19G077700, Glyma.19G077800, Glyma.19G078300, Glyma.19G078800, Glyma.19G078900, Glyma.19G079400, Glyma.19G080300,
Glyma.19G081900, Glyma.19G082500, Glyma.19G082700, Glyma.19G083700, Glyma.19G084800, Glyma.19G085900, Glyma.19G087600, Glyma.19G088400, Glyma.19G089100, Glyma.19G089700, Glyma.19G091000, Glyma.19G091500, Glyma.19G092600, Glyma.19G093000, Glyma.19G093500, Glyma.19G093900, Glyma.19G094000, Glyma.19G094400, Glyma.19G095300, Glyma.19G095900, Glyma.19G097100, Glyma.19G097200, Glyma.19G097600, Glyma.19G098500, Glyma.19G098700,
Glyma.19G098800, Glyma.19G099100, Glyma.19G100000, Glyma.19G101000, Glyma.19G101700, Glyma.19G102300, Glyma.19G102600, Glyma.19G104800, Glyma.19G105500, Glyma.19G105600, Glyma.19G105800, Glyma.19G106200, Glyma.19G107700, Glyma.19G108800, Glyma.19G109500, Glyma.19G110700, Glyma.19G110800, Glyma.19G111400, Glyma.19G111700, Glyma.19G114000, Glyma.19G114600, Glyma.19G115800, Glyma.19G119300, Glyma.19G121400, Glyma.19G121600,
Glyma.19G121900, Glyma.19G122300, Glyma.19G122600, Glyma.19G123800, Glyma.19G124100, Glyma.19G124300, Glyma.19G125300, Glyma.19G125900, Glyma.19G126900, Glyma.19G128200, Glyma.19G129400, Glyma.19G131000, Glyma.19G132500, Glyma.19G132700, Glyma.19G133000, Glyma.19G134800, Glyma.19G135200, Glyma.19G135300, Glyma.19G135400, Glyma.19G136500, Glyma.19G136700, Glyma.19G137600, Glyma.19G138700, Glyma.19G139100, Glyma.19G141100,
Glyma.19G141700, Glyma.19G142500, Glyma.19G144900, Glyma.19G145500, Glyma.19G146000, Glyma.19G146200, Glyma.19G146700, Glyma.19G147200, Glyma.19G147700, Glyma.19G148700, Glyma.19G149500, Glyma.19G150000, Glyma.19G150400, Glyma.19G152800, Glyma.19G153300, Glyma.19G154500, Glyma.19G155200, Glyma.19G156300, Glyma.19G157200, Glyma.19G157300, Glyma.19G159400, Glyma.19G160100, Glyma.19G160500, Glyma.19G161500, Glyma.19G161800,
Glyma.19G162000, Glyma.19G162100, Glyma.19G163100, Glyma.19G166100, Glyma.19G166200, Glyma.19G166400, Glyma.19G166700, Glyma.19G166900, Glyma.19G169200, Glyma.19G169400, Glyma.19G169900, Glyma.19G170200, Glyma.19G170400, Glyma.19G170500, Glyma.19G170800, Glyma.19G170900, Glyma.19G172100, Glyma.19G173600, Glyma.19G173700, Glyma.19G174600, Glyma.19G174700, Glyma.19G175700, Glyma.19G176300, Glyma.19G176400, Glyma.19G176800,
Glyma.19G177500, Glyma.19G178500, Glyma.19G179300, Glyma.19G179400, Glyma.19G181000, Glyma.19G182500, Glyma.19G182600, Glyma.19G182700, Glyma.19G182800, Glyma.19G183200, Glyma.19G183400, Glyma.19G184800, Glyma.19G186100, Glyma.19G186200, Glyma.19G186300, Glyma.19G186600, Glyma.19G188100, Glyma.19G188300, Glyma.19G190000, Glyma.19G190100, Glyma.19G190300, Glyma.19G190600, Glyma.19G191100, Glyma.19G191400, Glyma.19G193400,
Glyma.19G193700, Glyma.19G193900, Glyma.19G194300, Glyma.19G194900, Glyma.19G195100, Glyma.19G195400, Glyma.19G195800, Glyma.19G196000, Glyma.19G196200, Glyma.19G197200, Glyma.19G197500, Glyma.19G197600, Glyma.19G197800, Glyma.19G199500, Glyma.19G199600, Glyma.19G203400, Glyma.19G203800, Glyma.19G204400, Glyma.19G204500, Glyma.19G205300, Glyma.19G205400, Glyma.19G206200, Glyma.19G207000, Glyma.19G207200, Glyma.19G207700,
Glyma.19G207900, Glyma.19G208600, Glyma.19G208900, Glyma.19G209300, Glyma.19G209700, Glyma.19G209900, Glyma.19G210200, Glyma.19G211900, Glyma.19G212700, Glyma.19G213000, Glyma.19G213800, Glyma.19G214900, Glyma.19G215700, Glyma.19G215900, Glyma.19G216500, Glyma.19G217500, Glyma.19G217700, Glyma.19G218700, Glyma.19G220100, Glyma.19G221400, Glyma.19G222200, Glyma.19G223700, Glyma.19G224700, Glyma.19G225000, Glyma.19G225900,
Glyma.19G228000, Glyma.19G228400, Glyma.19G228600, Glyma.19G229800, Glyma.19G232100, Glyma.19G232800, Glyma.19G233800, Glyma.19G233900, Glyma.19G234300, Glyma.19G235200, Glyma.19G235600, Glyma.19G236400, Glyma.19G237700, Glyma.19G238100, Glyma.19G239600, Glyma.19G240100, Glyma.19G240300, Glyma.19G241300, Glyma.19G242400, Glyma.19G243100, Glyma.19G243200, Glyma.19G243900, Glyma.19G244900, Glyma.19G246000, Glyma.19G246100,
Glyma.19G246500, Glyma.19G247000, Glyma.19G247800, Glyma.19G248000, Glyma.19G248400, Glyma.19G249000, Glyma.19G249300, Glyma.19G249700, Glyma.19G250400, Glyma.19G250800, Glyma.19G251000, Glyma.19G252000, Glyma.19G252700, Glyma.19G254100, Glyma.19G254200, Glyma.19G254900, Glyma.19G256800, Glyma.19G257100, Glyma.19G257200, Glyma.19G258200, Glyma.19G259500, Glyma.19G260100, Glyma.19G260200, Glyma.19G260500, Glyma.19G261200,
Glyma.19G261300, Glyma.19G262200, Glyma.19G263600, Glyma.19G263700, Glyma.20G000500, Glyma.20G001200, Glyma.20G001300, Glyma.20G003600, Glyma.20G004500, Glyma.20G005000, Glyma.20G005400, Glyma.20G005500, Glyma.20G006900, Glyma.20G007200, Glyma.20G007400, Glyma.20G007600, Glyma.20G007800, Glyma.20G008200, Glyma.20G008800, Glyma.20G009200, Glyma.20G009500, Glyma.20G011200, Glyma.20G012800, Glyma.20G012900, Glyma.20G014300,
Glyma.20G016000, Glyma.20G016400, Glyma.20G016600, Glyma.20G018400, Glyma.20G018800, Glyma.20G019800, Glyma.20G020000, Glyma.20G020900, Glyma.20G021200, Glyma.20G021300, Glyma.20G021500, Glyma.20G021900, Glyma.20G022100, Glyma.20G022200, Glyma.20G022400, Glyma.20G022600, Glyma.20G023100, Glyma.20G024100, Glyma.20G024600, Glyma.20G024800, Glyma.20G025300, Glyma.20G025800, Glyma.20G027300, Glyma.20G027400, Glyma.20G028100,
Glyma.20G030100, Glyma.20G032400, Glyma.20G033900, Glyma.20G034000, Glyma.20G034600, Glyma.20G035200, Glyma.20G035400, Glyma.20G035700, Glyma.20G035800, Glyma.20G037000, Glyma.20G037700, Glyma.20G038000, Glyma.20G038900, Glyma.20G039000, Glyma.20G039400, Glyma.20G040700, Glyma.20G042800, Glyma.20G044200, Glyma.20G046700, Glyma.20G047200, Glyma.20G048200, Glyma.20G048500, Glyma.20G050300, Glyma.20G051200, Glyma.20G052300,
Glyma.20G053500, Glyma.20G055000, Glyma.20G055100, Glyma.20G055400, Glyma.20G055700, Glyma.20G058000, Glyma.20G059100, Glyma.20G060300, Glyma.20G063000, Glyma.20G064500, Glyma.20G064600, Glyma.20G064700, Glyma.20G065500, Glyma.20G066800, Glyma.20G067700, Glyma.20G067800, Glyma.20G068900, Glyma.20G071200, Glyma.20G072700, Glyma.20G074600, Glyma.20G076200, Glyma.20G076700, Glyma.20G077000, Glyma.20G077300, Glyma.20G077700,
Glyma.20G079400, Glyma.20G080300, Glyma.20G080400, Glyma.20G080500, Glyma.20G080600, Glyma.20G080800, Glyma.20G081600, Glyma.20G082300, Glyma.20G082500, Glyma.20G082600, Glyma.20G084100, Glyma.20G085600, Glyma.20G089700, Glyma.20G090100, Glyma.20G090800, Glyma.20G093000, Glyma.20G093500, Glyma.20G095800, Glyma.20G096900, Glyma.20G097400, Glyma.20G099700, Glyma.20G099800, Glyma.20G100500, Glyma.20G100900, Glyma.20G102000,
Glyma.20G102100, Glyma.20G103400, Glyma.20G103700, Glyma.20G103800, Glyma.20G105300, Glyma.20G108700, Glyma.20G109400, Glyma.20G111000, Glyma.20G111300, Glyma.20G111500, Glyma.20G115200, Glyma.20G115600, Glyma.20G115900, Glyma.20G116000, Glyma.20G116400, Glyma.20G117200, Glyma.20G117400, Glyma.20G118700, Glyma.20G118900, Glyma.20G119100, Glyma.20G119500, Glyma.20G120400, Glyma.20G120500, Glyma.20G120700, Glyma.20G121000,
Glyma.20G121100, Glyma.20G121300, Glyma.20G122500, Glyma.20G122800, Glyma.20G123800, Glyma.20G123900, Glyma.20G124500, Glyma.20G126000, Glyma.20G127700, Glyma.20G128100, Glyma.20G128800, Glyma.20G129100, Glyma.20G131000, Glyma.20G131500, Glyma.20G131900, Glyma.20G132700, Glyma.20G133500, Glyma.20G135200, Glyma.20G135800, Glyma.20G139200, Glyma.20G139600, Glyma.20G141000, Glyma.20G141200, Glyma.20G143000, Glyma.20G143200,
Glyma.20G144200, Glyma.20G144300, Glyma.20G144500, Glyma.20G145500, Glyma.20G146600, Glyma.20G146900, Glyma.20G147300, Glyma.20G147400, Glyma.20G147600, Glyma.20G149400, Glyma.20G151000, Glyma.20G152100, Glyma.20G152200, Glyma.20G152300, Glyma.20G152800, Glyma.20G154700, Glyma.20G157000, Glyma.20G159300, Glyma.20G159700, Glyma.20G161600, Glyma.20G162000, Glyma.20G163400, Glyma.20G163600, Glyma.20G164400, Glyma.20G165400,
Glyma.20G166600, Glyma.20G167600, Glyma.20G169500, Glyma.20G170000, Glyma.20G170200, Glyma.20G171800, Glyma.20G172200, Glyma.20G173200, Glyma.20G174800, Glyma.20G174900, Glyma.20G176000, Glyma.20G177100, Glyma.20G177200, Glyma.20G177400, Glyma.20G177500, Glyma.20G178000, Glyma.20G178500, Glyma.20G179400, Glyma.20G179700, Glyma.20G180100, Glyma.20G180500, Glyma.20G181000, Glyma.20G181500, Glyma.20G182800, Glyma.20G185100,
Glyma.20G185300, Glyma.20G189000, Glyma.20G189300, Glyma.20G190200, Glyma.20G191500, Glyma.20G193100, Glyma.20G193900, Glyma.20G194900, Glyma.20G195200, Glyma.20G196400, Glyma.20G196500, Glyma.20G196700, Glyma.20G196800, Glyma.20G197700, Glyma.20G199000, Glyma.20G200000, Glyma.20G200300, Glyma.20G201700, Glyma.20G202200, Glyma.20G205100, Glyma.20G205400, Glyma.20G205500, Glyma.20G206300, Glyma.20G206700, Glyma.20G207200,
Glyma.20G207700, Glyma.20G207800, Glyma.20G209800, Glyma.20G211000, Glyma.20G211800, Glyma.20G211900, Glyma.20G212600, Glyma.20G213600, Glyma.20G214500, Glyma.20G214600, Glyma.20G215200, Glyma.20G215300, Glyma.20G216000, Glyma.20G216500, Glyma.20G216600, Glyma.20G219100, Glyma.20G219700, Glyma.20G220200, Glyma.20G220300, Glyma.20G221200, Glyma.20G221800, Glyma.20G222400, Glyma.20G222700, Glyma.20G223600, Glyma.20G223700,
Glyma.20G224500, Glyma.20G224800, Glyma.20G225000, Glyma.20G225100, Glyma.20G225300, Glyma.20G225500, Glyma.20G227000, Glyma.20G227700, Glyma.20G228100, Glyma.20G228800, Glyma.20G229400, Glyma.20G229800, Glyma.20G232900, Glyma.20G234000, Glyma.20G234600, Glyma.20G234800, Glyma.20G236400, Glyma.20G237400, Glyma.20G237800, Glyma.20G238500, Glyma.20G238600, Glyma.20G238800, Glyma.20G239000, Glyma.20G239200, Glyma.20G239800,
Glyma.20G239900, Glyma.20G241500, Glyma.20G242500, Glyma.20G242700, Glyma.20G242900, Glyma.20G243600, Glyma.20G244200, Glyma.20G245200, Glyma.20G245400, Glyma.20G248100, Glyma.20G249500, Glyma.20G250000, Glyma.20G250200, Glyma.U001700, Glyma.U001900, Glyma.U004800, Glyma.U008300, Glyma.U008400, Glyma.U008900, Glyma.U009400, Glyma.U010500, Glyma.U012100, Glyma.U012200, Glyma.U013700, Glyma.U015600,
Glyma.U016000, Glyma.U016500, Glyma.U017600, Glyma.U018000, Glyma.U018100, Glyma.U019600, Glyma.U019700, Glyma.U024500, Glyma.U025300, Glyma.U026200, Glyma.U027100, Glyma.U027500, Glyma.U027700, Glyma.U028000, Glyma.U028300, Glyma.U029600, Glyma.U032800, Glyma.U033200, Glyma.U033300, Glyma.U033700, Glyma.U034500, Glyma.U035400, Glyma.U038300, Glyma.U038600, Glyma.U038800,
Glyma.U039600, Glyma.U039800, Glyma.U041000, Glyma.U041100, Glyma.U042300, Glyma.U042900
